UMP biosynthesis via salvage pathway in Slackia heliotrinireducens DSM 20476

Class: Pyrimidine metabolism. Proteins placed by automatic annotation (unreviewed entries).

Sub-pathway: UMP from uracil
Step 1 of 1: uracil phosphoribosyltransferase (EC 2.4.2.9). Genes: upp (Shel_04610, C7N300)
  UMP + diphosphate = 5-phospho-alpha-D-ribose 1-diphosphate + uracil [RHEA:13017]
